Selenocysteinyl-tRNA(Sec) biosynthesis in Pseudomonas cavernicola

Class: Aminoacyl-tRNA biosynthesis. Proteins placed by automatic annotation (unreviewed entries).

Sub-pathway: L-seryl-tRNA(Sec) from L-serine and tRNA(Sec)
Step 1 of 1: serine--tRNA ligase (EC 6.1.1.11). Genes: serS (D3879_15870, A0A418XF27)
  tRNA(Sec) + L-serine + ATP = L-seryl-tRNA(Sec) + AMP + diphosphate + H(+) [RHEA:42580]
  tRNA(Ser) + L-serine + ATP = L-seryl-tRNA(Ser) + AMP + diphosphate + H(+) [RHEA:12292]
